A KEGG organism pathway
Organism: Orrella marina (Prokaryotes > Bacteria > Betaproteobacteria > Orrella)
Genes are placed on KEGG's reference pathway by orthology. The organism may not use every step.

## Interactions and regulation (reference wiring, genes placed by orthology)
* Sulfate/Thiosulfate is linked to the complex of DBV39_02375 [cysA] + cysW + cysT + DBV39_02390 [cysP] (relation type not given).
* Orthophosphate is linked to the complex of DBV39_18515 [pstB] + pstA + pstC + DBV39_18530 [pstS] (relation type not given).
* L-Glutamine is linked to the complex of DBV39_12665 [glnQ] + DBV39_12670 [glnP] + DBV39_12675 [glnH] (relation type not given).
* Orthophosphoric monoester is linked to the complex of phnC + phnE + DBV39_12815 [phnD]/DBV39_13250 [phnD] (relation type not given).
* Capsular polysaccharide is linked to the complex of DBV39_01205 [kpsM] + DBV39_01210 [kpsT] + DBV39_01195 [kpsE] (relation type not given).
* Lipopolysaccharide is linked to the complex of DBV39_16185 [wzt] + DBV39_16190 [wzm] (relation type not given).
* Alkanesulfonate is linked to the complex of DBV39_16215 [ssuB] + DBV39_16220 [ssuC] + DBV39_16210 [ssuA] (relation type not given).
* Fe3+ is linked to the complex of DBV39_14775 [afuC]/DBV39_05545 [afuC]/DBV39_18120 [afuC] + DBV39_14770 [afuB]/DBV39_05540 [afuB]/DBV39_18125 [afuB] + DBV39_14760 [afuA]/DBV39_05535 [afuA]/DBV39_18130 [afuA] (relation type not given).
* Molybdate is linked to the complex of modC + modB + modA/DBV39_02965 [modA] (relation type not given).
* L-Amino acid is linked to the complex of DBV39_16605 [aapP] + DBV39_16600 [aapM] + DBV39_16595 [aapQ] + DBV39_16590 [aapJ] (relation type not given).
* Lipoprotein is linked to the complex of DBV39_13295 [lolD]/DBV39_05905 [lolD] + DBV39_05910 [lolC_E_F] (relation type not given).
* Putrescine is linked to the complex of DBV39_01595 [potI] + DBV39_01585 [potG] + DBV39_01580 [potF] + DBV39_01590 [potH] (relation type not given).
* Lipopolysaccharide is linked to the complex of lptB + lptG + lptF (relation type not given).
* Heme is linked to the complex of DBV39_09510 [ccmA]/DBV39_09995 [ccmA] + ccmB + DBV39_09520 [ccmC]/DBV39_10005 [ccmC] (relation type not given).
* Betaine/Choline/L-Proline is linked to the complex of DBV39_18735 [proV] + DBV39_18740 [proW] + DBV39_18745 [proX] (relation type not given).
* L-Valine/L-Leucine/L-Isoleucine is linked to the complex of DBV39_03845 [livF] group (DBV39_03845 [livF], DBV39_15230 [livF], DBV39_11320 [livF], DBV39_11680 [livF], DBV39_03390 [livF], DBV39_17580 [livF]) + DBV39_15225 [livG] group (DBV39_15225 [livG], DBV39_11325 [livG], DBV39_02560 [livG], DBV39_11675 [livG], DBV39_03385 [livG], DBV39_03850 [livG], DBV39_17575 [livG]) + DBV39_03855 [livM] group (DBV39_03855 [livM], DBV39_15220 [livM], DBV39_11330 [livM], DBV39_02545 [livM], DBV39_11695 [livM], DBV39_03380 [livM], DBV39_17570 [livM]) + DBV39_11335 [livH] group (DBV39_11335 [livH], DBV39_02550 [livH], DBV39_11690 [livH], DBV39_03375 [livH], DBV39_03860 [livH], DBV39_17565 [livH], DBV39_15215 [livH]) + DBV39_15210 [livK] group (DBV39_15210 [livK], DBV39_11340 [livK], DBV39_02565 [livK], DBV39_11685 [livK], DBV39_03370 [livK], DBV39_03835 [livK], DBV39_17560 [livK]) (relation type not given).
* D-Methionine is linked to the complex of DBV39_16735 [metN] + DBV39_16740 [metI] + DBV39_16745 [metQ] (relation type not given).
* Urea is linked to the complex of urtE + urtD + urtC + urtB (relation type not given).
* Phospholipid is linked to the complex of DBV39_15515 [mlaF]/DBV39_13695 [mlaF] + DBV39_15510 [mlaE]/DBV39_13700 [mlaE] + DBV39_15495 [mlaC] + mlaD/DBV39_13690 [mlaD] (relation type not given).
* Adenosine/Inosine/Uridine is linked to the complex of DBV39_00700 [bmpA] + DBV39_00695 [nupC] + DBV39_00685 [nupA] + DBV39_00690 [nupB] (relation type not given).
* Biotin is linked to the complex of DBV39_10400 [bioN] + DBV39_10405 [bioM] + DBV39_10395 [bioY] (relation type not given).
* Biotin is linked to DBV39_10395 [bioY] (relation type not given).
* sn-Glycerol 3-phosphate is linked to the complex of ugpC/DBV39_11700 [ugpC] + DBV39_11565 [ugpE]/DBV39_11715 [ugpE] + DBV39_11560 [ugpA]/DBV39_11710 [ugpA] + DBV39_11555 [ugpB]/DBV39_11705 [ugpB] (relation type not given).

## Genes
* DBV39_02390: sulfate ABC transporter substrate-binding protein [K02048]
* cysT (DBV39_02385): sulfate ABC transporter permease subunit CysT [K02046]
* cysW (DBV39_02380): sulfate ABC transporter permease subunit CysW [K02047]
* DBV39_02375: sulfate ABC transporter ATP-binding protein [K02045; EC 7.3.2.3]
* DBV39_16210: aliphatic sulfonate ABC transporter [K15553]
* DBV39_16220: ABC transporter permease [K15554]
* DBV39_16215: ABC transporter ATP-binding protein [K15555; EC 7.6.2.14]
* modA (DBV39_02430): molybdate ABC transporter substrate-binding protein [K02020]
* DBV39_02965: hypothetical protein [K02020]
* modB (DBV39_02435): molybdate ABC transporter permease subunit [K02018]
* modC (DBV39_02440): molybdenum ABC transporter ATP-binding protein [K02017; EC 7.3.2.5]
* DBV39_14760: putative 2-aminoethylphosphonate ABC transporter substrate-binding protein [K02012]
* DBV39_05535: iron ABC transporter substrate-binding protein [K02012]
* DBV39_18130: ABC transporter substrate-binding protein [K02012]
* DBV39_14770: putative 2-aminoethylphosphonate ABC transporter permease subunit [K02011]
* DBV39_05540: iron ABC transporter permease [K02011]
* DBV39_18125: iron ABC transporter permease [K02011]
* DBV39_14775: putative 2-aminoethylphosphonate ABC transporter ATP-binding protein [K02010; EC 7.2.2.7]
* DBV39_05545: ABC transporter [K02010; EC 7.2.2.7]
* DBV39_18120: ABC transporter ATP-binding protein [K02010; EC 7.2.2.7]
* DBV39_01580: polyamine ABC transporter substrate-binding protein [K11073]
* DBV39_01595: putrescine ABC transporter permease PotI [K11074]
* DBV39_01590: putrescine ABC transporter permease PotH [K11075]
* DBV39_01585: polyamine ABC transporter ATP-binding protein [K11076; EC 7.6.2.16]
* DBV39_18745: ABC transporter substrate-binding protein [K02002]
* DBV39_18740: ABC transporter permease [K02001]
* DBV39_18735: glycine/betaine ABC transporter [K02000; EC 7.6.2.9]
* DBV39_15495: ABC transporter [K07323]
* mlaD (DBV39_15505): outer membrane lipid asymmetry maintenance protein MlaD [K02067]
* DBV39_13690: MCE family protein [K02067]
* DBV39_15510: ABC transporter permease [K02066]
* DBV39_13700: ABC transporter permease [K02066]
* DBV39_15515: ABC transporter ATP-binding protein [K02065]
* DBV39_13695: ABC transporter ATP-binding protein [K02065]
* DBV39_00700: BMP family ABC transporter substrate-binding protein [K07335]
* DBV39_00690: sugar ABC transporter permease [K23535]
* DBV39_00695: ABC transporter permease [K23536]
* DBV39_00685: ABC transporter [K23537]
* DBV39_11555: sn-glycerol-3-phosphate ABC transporter substrate-binding protein UgpB [K05813]
* DBV39_11705: ABC transporter substrate-binding protein [K05813]
* DBV39_11560: sn-glycerol-3-phosphate ABC transporter permease UgpA [K05814]
* DBV39_11710: ABC transporter permease [K05814]
* DBV39_11565: sn-glycerol-3-phosphate ABC transporter permease UgpE [K05815]
* DBV39_11715: ABC transporter permease [K05815]
* ugpC (DBV39_11570): sn-glycerol-3-phosphate ABC transporter ATP-binding protein UgpC [K05816; EC 7.6.2.10]
* DBV39_11700: ABC transporter ATP-binding protein [K05816; EC 7.6.2.10]
* DBV39_18530: phosphate ABC transporter substrate-binding protein [K02040]
* pstC (DBV39_18525): phosphate ABC transporter permease subunit PstC [K02037]
* pstA (DBV39_18520): phosphate ABC transporter permease PtsA [K02038]
* DBV39_18515: phosphate ABC transporter ATP-binding protein [K02036; EC 7.3.2.1]
* DBV39_12815: phosphate/phosphite/phosphonate ABC transporter substrate-binding protein [K02044]
* DBV39_13250: phosphate/phosphite/phosphonate ABC transporter substrate-binding protein [K02044]
* phnE (DBV39_12825): phosphonate ABC transporter, permease protein PhnE [K02042]
* phnE (DBV39_12830): phosphonate ABC transporter, permease protein PhnE [K02042]
* phnE (DBV39_13260): phosphonate ABC transporter, permease protein PhnE [K02042]
* phnE (DBV39_13265): phosphonate ABC transporter, permease protein PhnE [K02042]
* phnC (DBV39_12820): phosphonate ABC transporter ATP-binding protein [K02041; EC 7.3.2.2]
* phnC (DBV39_13255): phosphonate ABC transporter ATP-binding protein [K02041; EC 7.3.2.2]
* DBV39_12675: glutamine ABC transporter substrate-binding protein GlnH [K10036]
* DBV39_12670: glutamine ABC transporter permease GlnP [K10037]
* DBV39_12665: glutamine ABC transporter ATP-binding protein GlnQ [K10038; EC 7.4.2.1]
* DBV39_16590: amino acid ABC transporter substrate-binding protein [K09969]
* DBV39_16595: amino acid ABC transporter permease [K09970]
* DBV39_16600: amino acid ABC transporter permease [K09971]
* DBV39_16605: ABC transporter ATP-binding protein [K09972; EC 7.4.2.1]
* DBV39_15210: branched-chain amino acid ABC transporter substrate-binding protein [K01999]
* DBV39_11340: ABC transporter substrate-binding protein [K01999]
* DBV39_02565: ABC transporter permease [K01999]
* DBV39_11685: ABC transporter permease [K01999]
* DBV39_03370: amino acid ABC transporter substrate-binding protein [K01999]
* DBV39_03835: branched-chain amino acid ABC transporter substrate-binding protein [K01999]
* DBV39_17560: branched-chain amino acid ABC transporter substrate-binding protein [K01999]
* DBV39_11335: branched-chain amino acid ABC transporter permease [K01997]
* DBV39_02550: branched-chain amino acid ABC transporter permease [K01997]
* DBV39_11690: branched-chain amino acid ABC transporter permease [K01997]
* DBV39_03375: branched-chain amino acid ABC transporter permease [K01997]
* DBV39_03860: branched-chain amino acid ABC transporter permease [K01997]
* DBV39_17565: branched-chain amino acid ABC transporter permease [K01997]
* DBV39_15215: branched-chain amino acid ABC transporter permease [K01997]
* DBV39_03855: branched-chain amino acid ABC transporter permease [K01998]
* DBV39_15220: branched-chain amino acid ABC transporter permease [K01998]
* DBV39_11330: branched-chain amino acid ABC transporter permease [K01998]
* DBV39_02545: branched-chain amino acid ABC transporter permease [K01998]
* DBV39_11695: branched-chain amino acid ABC transporter permease [K01998]
* DBV39_03380: branched-chain amino acid ABC transporter permease [K01998]
* DBV39_17570: branched-chain amino acid ABC transporter permease [K01998]
* DBV39_15225: ABC transporter ATP-binding protein [K01995]
* DBV39_11325: ABC transporter ATP-binding protein [K01995]
* DBV39_02560: ABC transporter ATP-binding protein [K01995]
* DBV39_11675: ABC transporter ATP-binding protein [K01995]
* DBV39_03385: ABC transporter ATP-binding protein [K01995]
* DBV39_03850: ABC transporter ATP-binding protein [K01995]
* DBV39_17575: ABC transporter ATP-binding protein [K01995]
* DBV39_03845: ABC transporter ATP-binding protein [K01996]
* DBV39_15230: ABC transporter ATP-binding protein [K01996]
* DBV39_11320: ABC transporter ATP-binding protein [K01996]
* DBV39_11680: ABC transporter ATP-binding protein [K01996]
* DBV39_03390: ABC transporter ATP-binding protein [K01996]
* DBV39_17580: ABC transporter ATP-binding protein [K01996]
* DBV39_16745: methionine ABC transporter substrate-binding protein [K02073]
* DBV39_16740: metal ABC transporter permease [K02072]
* DBV39_16735: methionine ABC transporter ATP-binding protein [K02071]
* urtB (DBV39_00435): urea ABC transporter permease subunit UrtB [K11960]
* urtC (DBV39_00440): urea ABC transporter permease subunit UrtC [K11961]
* urtD (DBV39_00445): urea ABC transporter ATP-binding protein UrtD [K11962]
* urtE (DBV39_00450): urea ABC transporter ATP-binding subunit UrtE [K11963]
* DBV39_10395: BioY family transporter [K03523]
* DBV39_10400: cobalt ABC transporter [K16783]
* DBV39_10405: cobalt ABC transporter ATP-binding protein [K16784; EC 7.6.2.-]
* DBV39_01195: ABC transporter permease [K10107]
* DBV39_01205: sugar ABC transporter permease [K09688]
* DBV39_01210: ABC transporter ATP-binding protein [K09689; EC 7.6.2.12]
* DBV39_16190: ABC transporter [K09690]
* DBV39_16185: sugar ABC transporter ATP-binding protein [K09691; EC 7.5.2.14]
* DBV39_05910: lipoprotein-releasing ABC transporter permease subunit [K09808]
* DBV39_13295: ABC transporter ATP-binding protein [K09810; EC 7.6.2.-]
* DBV39_05905: lipoprotein-releasing system ATP-binding protein LolD [K09810; EC 7.6.2.-]
* ccmD (DBV39_09525): heme exporter protein CcmD [K02196]
* ccmD (DBV39_10010): heme exporter protein CcmD [K02196]
* DBV39_09520: heme ABC transporter permease [K02195]
* DBV39_10005: heme ABC transporter permease [K02195]
* ccmB (DBV39_09515): heme exporter protein CcmB [K02194]
* ccmB (DBV39_10000): heme exporter protein CcmB [K02194]
* DBV39_09510: heme ABC transporter ATP-binding protein CcmA [K02193; EC 7.6.2.5]
* DBV39_09995: heme ABC transporter ATP-binding protein CcmA [K02193; EC 7.6.2.5]
* lptF (DBV39_08665): LPS export ABC transporter permease LptF [K07091]
* lptG (DBV39_17035): LPS export ABC transporter permease LptG [K11720]
* lptB (DBV39_13165): LPS export ABC transporter ATP-binding protein [K06861; EC 7.5.2.5]
* DBV39_16580: permease [K09811]
* ftsE (DBV39_16585): cell division ATP-binding protein FtsE [K09812]
* DBV39_11225: ABC transporter ATP-binding protein/permease [K14698; EC 7.-.-.-]
* DBV39_11230: ABC transporter ATP-binding protein/permease [K14699; EC 7.-.-.-]
* msbA (DBV39_01670): lipid A export permease/ATP-binding protein MsbA [K11085; EC 7.5.2.6]
* DBV39_18900: metal ABC transporter permease [K24821]
* DBV39_02330: ABC transporter ATP-binding protein [K18893]
* DBV39_15720: multidrug ABC transporter ATP-binding protein [K18893]
* DBV39_00990: hypothetical protein [K12541]
* DBV39_10745: ABC transporter ATP-binding protein [K16012]
* cydD (DBV39_10740): thiol reductant ABC exporter subunit CydD [K16013]

This pathway is ABC transporters - Orrella marina.
KEGG pathway boz02010
Class: Environmental Information Processing > Membrane transport

The ATP-binding cassette (ABC) transporters form one of the largest known protein families, and are widespread in bacteria, archaea, and eukaryotes. They couple ATP hydrolysis to active transport of a wide variety of substrates such as ions, sugars, lipids, sterols, peptides, proteins, and drugs. The structure of a prokaryotic ABC transporter usually consists of three components; typically two integral membrane proteins each having six transmembrane segments, two peripheral proteins that bind and hydrolyze ATP, and a periplasmic (or lipoprotein) substrate-binding protein. Many of the genes for the three components form operons as in fact observed in many bacterial and archaeal genomes. On the other hand, in a typical eukaryotic ABC transporter, the membrane spanning protein and the ATP-binding protein are fused, forming a multi-domain protein with the membrane-spanning domain (MSD) and the nucleotide-binding domain (NBD).
